Organism: Drosophila melanogaster

Ligands in cell-cell communication lists:
CG12056 (Neuferricin homolog): listed by FlyPhoneDB2; other; low rank; prediction
CG16995: listed by FlyPhoneDB2; other; moderate rank; prediction
CG42780: listed by FlyPhoneDB2; other; moderate rank; prediction
PGRP-SA (Peptidoglycan-recognition protein SA): listed by FlyPhoneDB2; other; moderate rank; prediction
PGRP-SC2 (Peptidoglycan-recognition protein SC2): listed by FlyPhoneDB2; other; moderate rank; prediction
deltaTry (Trypsin delta): listed by FlyPhoneDB2; other; low rank; prediction
obst-E (Protein obstructor-E): listed by FlyPhoneDB2; other; low rank; prediction

Receptor: CG17593